Glycerol degradation via glycerol kinase pathway in Aliishimia ponticola

Class: Polyol metabolism. Proteins placed by automatic annotation (unreviewed entries).

Sub-pathway: sn-glycerol 3-phosphate from glycerol
Step 1 of 1: glycerol kinase (EC 2.7.1.30). Genes: glpK (E4Z66_09570, A0A4S4NCK1)
  glycerol + ATP = sn-glycerol 3-phosphate + ADP + H(+) [RHEA:21644]
